# Mismatch repair - Anas acuta (northern pintail)
KEGG pathway aacu03430
Organism: Anas acuta (northern pintail) (Eukaryotes > Animals > Birds > Anseriformes)
The steps and any description are KEGG's general ones. This genome's genes are matched to them by orthology.
Only part of this genome's gene assignments is listed here.
Class: Genetic Information Processing > Replication and repair

[Genes]
* POLD2 (137845286): DNA polymerase delta subunit 2 [K02328]
* POLD3 (137858688): DNA polymerase delta subunit 3 [K03504]
* POLD4 (137857297): DNA polymerase delta subunit 4 [K03505]
* PCNA (137845209): proliferating cell nuclear antigen [K04802]
* RPA1 (137842049): replication factor A1 [K07466]
* MLH1 (137850479): DNA mismatch repair protein MLH1 [K08734]
* MSH2 (137853468): DNA mismatch repair protein MSH2 [K08735]
* MSH3 (137847753): DNA mismatch repair protein MSH3 [K08736]
* MSH6 (137853464): DNA mismatch repair protein MSH6 [K08737]
* MLH3 (137857095): DNA mismatch repair protein MLH3 [K08739]
* RPA3 (137852365): replication factor A3 [K10740]
* LIG1 (137846092): DNA ligase 1 [K10747; EC 6.5.1.1, 6.5.1.6, 6.5.1.7]
* RFC1 (137855704): replication factor C subunit 1 [K10754]
* RFC2 (137842225): replication factor C subunit 2/4 [K10755]
* RFC4 (137860858): replication factor C subunit 2/4 [K10755]
* RFC5 (137841118): replication factor C subunit 3/5 [K10756]
* RFC3 (137851796): replication factor C subunit 3/5 [K10756]
* PMS2 (137864691): DNA mismatch repair protein PMS2 [K10858]
